One subsystem of phaeogem Pelvetia canaliculata, a genome-scale metabolic model of Pelvetia canaliculata: 5 reactions and 22 genes.

reaction | equation | compartment | EC | gene rule | PMID
5-Aminolevulinate hydro-lyase(adding 5-aminolevulinate and | 2 5-aminolevulinate -> H+ + 2 H2O + porphobilinogen | cytosol | - | (P_canaliculata_contig1333_4299_1) or (P_canaliculata_contig148_6069_1) or (P_canaliculata_contig9123_23079_1) | -
Porphobilinogen ammonia-lyase (polymerizing) | 4 porphobilinogen + H2O -> preuroporphyrinogen + 4 ammonium | cytosol | - | (P_canaliculata_contig170941_8638_1) or (P_canaliculata_contig80_21711_1) or (P_canaliculata_contig147982_6063_1) | -
Hydroxymethylbilane hydro-lyase(cyclizing) | preuroporphyrinogen -> uroporphyrinogen-III + H2O | cytosol | - | (P_canaliculata_contig1900_9587_1) or (P_canaliculata_contig115180_1929_1) or (P_canaliculata_contig166961_8177_1) or (P_canaliculata_contig80_21711_1) or (P_canaliculata_contig6718_20147_1) or (P_canaliculata_contig170941_8638_1) or (P_canaliculata_contig147982_6063_1) | -
Glutamate--tRNA ligase | a tRNAglu + L-glutamate + ATP -> an L-glutamyl-[tRNAGlu] + diphosphate + AMP | cytosol | - | (P_canaliculata_contig19029_9595_1) or (P_canaliculata_contig11359_1731_1 and P_canaliculata_contig5218_18077_1) or (P_canaliculata_contig24544_11729_1) or (P_canaliculata_contig1648_7928_1) or (P_canaliculata_contig5218_18077_1) or (P_canaliculata_contig2723_12615_1) or (P_canaliculata_contig1565_7047_1 and P_canaliculata_contig135238_4524_1) or (P_canaliculata_contig24544_11729_1 and P_canaliculata_contig1565_7047_1 and P_canaliculata_contig135238_4524_1) or (P_canaliculata_contig1220_2903_1) or (P_canaliculata_contig83_22070_1) or (P_canaliculata_contig135238_4524_1) | -
GLUTRNAREDUCT-RXN | an L-glutamyl-[tRNAGlu] + NADPH + H+ -> (S)-4-amino-5-oxopentanoate + NADP+ + a tRNAglu | cytosol | - | (P_canaliculata_contig48623_17453_1) or (P_canaliculata_contig154578_6831_1) or (P_canaliculata_contig154578_6831_1 and P_canaliculata_contig48623_17453_1) | -

Genes: P_canaliculata_contig19029_9595_1, P_canaliculata_contig11359_1731_1, P_canaliculata_contig5218_18077_1, P_canaliculata_contig24544_11729_1, P_canaliculata_contig1648_7928_1, P_canaliculata_contig2723_12615_1, P_canaliculata_contig1565_7047_1, P_canaliculata_contig135238_4524_1, P_canaliculata_contig1220_2903_1, P_canaliculata_contig83_22070_1, P_canaliculata_contig48623_17453_1, P_canaliculata_contig154578_6831_1, P_canaliculata_contig170941_8638_1, P_canaliculata_contig80_21711_1, P_canaliculata_contig147982_6063_1, P_canaliculata_contig1333_4299_1, P_canaliculata_contig148_6069_1, P_canaliculata_contig9123_23079_1, P_canaliculata_contig1900_9587_1, P_canaliculata_contig115180_1929_1, P_canaliculata_contig166961_8177_1, P_canaliculata_contig6718_20147_1

Subsystem: tetrapyrrole biosynthesis I (from glutamate)